Organism: Heterocephalus glaber
Source: Rat Genome Database Pathway Ontology annotations
Evidence codes: ISO sequence orthology

Genes annotated directly (5):
- Slc22a6 (solute carrier family 22 member 6): ISO PMID:9228014
- Slc22a7 (solute carrier family 22 member 7): ISO PMID:9650585
- Slco1c1 (solute carrier organic anion transporter family member 1C1): ISO PMID:11981753
- Slco4a1 (solute carrier organic anion transporter family member 4A1): ISO PMID:11316767
- Slco4c1 (solute carrier organic anion transporter family member 4C1): ISO PMID:14993604

Pathway: multispecific organic anion transporter mediated transport pathway
Those metabolic reactions involved in the the elimination of a variety of endogenous anionic substances, xenobiotics and their metabolites from the body, mediated by families of multi-specific transporters.
Identifier: PW:0000383
Parent terms: is a transport pathway for the elimination of drugs, endogenous or exogenous compounds and metabolites; is a organic anion transport pathway
